Pathway: Exopolysaccharide biosynthesis - Escherichia fergusonii
KEGG pathway efe00543
Organism: Escherichia fergusonii (Prokaryotes > Bacteria > Enterobacteria > Escherichia)
Derived from the reference map by orthology, which does not show that the pathway is active here.
Class: Metabolism > Glycan biosynthesis and metabolism

## Genes
- wcaJ (EFER_2131): putative UDP-sugar lipid carrier transferase [K03606; EC 2.7.8.31]
- wcaI (EFER_2134): putative glycosyl transferase [K03208]
- wcaF (EFER_2138): putative glycose-acyl transferase [K03818; EC 2.3.1.-]
- wcaE (EFER_2139): putative glycosyl transferase [K13683; EC 2.4.-.-]
- wcaC (EFER_2141): putative glycosyl transferase [K13684; EC 2.4.-.-]
- wcaB (EFER_2142): putative acyl transferase [K03819; EC 2.3.1.-]
- wcaA (EFER_2143): putative glycosyl transferase [K25875]
- wcaL (EFER_2128): putative glycosyl transferase [K16703; EC 2.4.-.-]
- wcaK (EFER_2129): putative pyruvyl transferase [K16710]
- rfe (EFER_3720): UDP-GlcNAc:undecaprenylphosphate GlcNAc-1-phosphate transferase [K02851; EC 2.7.8.33, 2.7.8.35]
- rffM (EFER_3709): UDP-N-acetyl-D-mannosaminuronic acid transferase [K02852; EC 2.4.1.180]
- rffT (EFER_3711): TDP-Fuc4NAc:lipidIIFuc4NAc transferase [K12582; EC 2.4.1.325]
- pgaC (EFER_1906): putative glycosyl transferase associated with biofilm formation [K11936; EC 2.4.1.-]
- ycdP (EFER_1907): Biofilm PGA synthesis protein pgaD [K11937]
- cysE (EFER_3601): serine acetyltransferase [K00640; EC 2.3.1.30]
